Mureine biosynthesis in Rhodothermaceae bacterium RA

Genome GCA_001518995.2 (Other_Bacteria); 8 of 11 orthologous groups present.

- MurA, UDP-N-acetylglucosamine enolpyruvyl transferase (COG0766; EC 2.5.1.7): AWN76_006315 (ARA92816.1, 437 aa)
  phosphoenolpyruvate + UDP-N-acetyl-alpha-D-glucosamine = UDP-N-acetyl-3-O-(1-carboxyvinyl)-alpha-D-glucosamine + phosphate
- MurC, UDP-N-acetylmuramate-alanine ligase (COG0773; EC 6.3.2.8): AWN76_009355 (ARA93346.1, 490 aa), AWN76_011530 (ARA95113.1, 472 aa)
  UDP-N-acetyl-alpha-D-muramate + L-alanine + ATP = UDP-N-acetyl-alpha-D-muramoyl-L-alanine + ADP + phosphate + H(+)
- MurD, UDP-N-acetylmuramoylalanine-D-glutamate ligase (COG0771; EC 6.3.2.9): AWN76_011545 (ARA93733.1, 454 aa)
  UDP-N-acetyl-alpha-D-muramoyl-L-alanine + D-glutamate + ATP = UDP-N-acetyl-alpha-D-muramoyl-L-alanyl-D-glutamate + ADP + phosphate + H(+)
- MurE, UDP-N-acetylmuramyl tripeptide synthase (COG0769; EC 6.3.2.13): AWN76_011555 (ARA93735.1, 489 aa)
  UDP-N-acetyl-alpha-D-muramoyl-L-alanyl-D-glutamate + meso-2,6-diaminopimelate + ATP = UDP-N-acetyl-alpha-D-muramoyl-L-alanyl-gamma-D-glutamyl-meso-2,6-diaminopimelate + ADP + phosphate + H(+)
- Rfe, UDP-N-acetylmuramyl pentapeptide phosphotransferase/UDP-N-acetylglucosamine-1-phosphate transferase (COG0472; EC 2.7.8.13): AWN76_011550 (ARA93734.1, 385 aa), AWN76_015740 (ARA94463.1, 410 aa)
  UDP-N-acetyl-alpha-D-muramoyl-L-alanyl-gamma-D-glutamyl-L-lysyl-D-alanyl-D-alanine + di-trans,octa-cis-undecaprenyl phosphate = Mur2Ac(oyl-L-Ala-gamma-D-Glu-L-Lys-D-Ala-D-Ala)-di-trans,octa-cis-undecaprenyl diphosphate + UMP
- MurG, UDP-N-acetylglucosamine:LPS N-acetylglucosamine transferase (COG0707; EC 2.4.1.227): AWN76_011535 (ARA93731.1, 371 aa)
  Mur2Ac(oyl-L-Ala-gamma-D-Glu-L-Lys-D-Ala-D-Ala)-di-trans,octa-cis-undecaprenyl diphosphate + UDP-N-acetyl-alpha-D-glucosamine = beta-D-GlcNAc-(1->4)-Mur2Ac(oyl-L-Ala-gamma-D-Glu-L-Lys-D-Ala-D-Ala)-di-trans,octa-cis-undecaprenyl diphosphate + UDP + H(+)
- DdlA, D-alanine-D-alanine ligase (COG1181; EC 6.3.2.4): AWN76_004980 (ARA92586.1, 415 aa), AWN76_010860 (ARA93608.1, 335 aa)
  2 D-alanine + ATP = D-alanyl-D-alanine + ADP + phosphate + H(+)
- Alr, Alanine racemase (COG0787; EC 5.1.1.1): AWN76_005005 (ARA95024.1, 399 aa)
  L-alanine = D-alanine
Not found in this genome: MurB (COG0812), MurF (COG0770), MurI (COG0796)
